Organism: Tarenaya hassleriana
Source: MapMan bin assignment (PLAZA 5.0)

Genes assigned to this bin (1):
- THA.LOC104826411

MapMan bin: Cell cycle organisation > DNA replication > elongation > DNA polymerase epsilon complex > catalytic component POL2/POLE1
Identifier: 13.2.3.3.1
Parent bin: Cell cycle organisation > DNA replication > elongation > DNA polymerase epsilon complex
